Phosphatidylinositol phosphate biosynthesis in Electrophorus electricus

Class: Phospholipid metabolism. Proteins placed by automatic annotation (unreviewed entries).

Member: phosphatidylinositol-4,5-bisphosphate 3-kinase (EC 2.7.1.153). Genes: PIK3CD (A0A4W4HEK6)
  a 1,2-diacyl-sn-glycero-3-phospho-(1D-myo-inositol-4,5-bisphosphate) + ATP = a 1,2-diacyl-sn-glycero-3-phospho-(1D-myo-inositol-3,4,5-trisphosphate) + ADP + H(+) [RHEA:21292]
Member: phosphatidylinositol-4,5-bisphosphate 3-kinase (EC 2.7.1.153); non-specific serine/threonine protein kinase (EC 2.7.11.1); phosphatidylinositol 3-kinase (EC 2.7.1.137); phosphatidylinositol-4-phosphate 3-kinase (EC 2.7.1.154). Genes: PIK3CG (A0A4W4GUA6)
  a 1,2-diacyl-sn-glycero-3-phospho-(1D-myo-inositol-4,5-bisphosphate) + ATP = a 1,2-diacyl-sn-glycero-3-phospho-(1D-myo-inositol-3,4,5-trisphosphate) + ADP + H(+) [RHEA:21292]
  L-seryl-[protein] + ATP = O-phospho-L-seryl-[protein] + ADP + H(+) [RHEA:17989]
  a 1,2-diacyl-sn-glycero-3-phospho-(1D-myo-inositol) + ATP = a 1,2-diacyl-sn-glycero-3-phospho-(1D-myo-inositol-3-phosphate) + ADP + H(+) [RHEA:12709]
  a 1,2-diacyl-sn-glycero-3-phospho-(1D-myo-inositol 4-phosphate) + ATP = a 1,2-diacyl-sn-glycero-3-phospho-(1D-myo-inositol-3,4-bisphosphate) + ADP + H(+) [RHEA:18373]
Member: phosphatidylinositol-4,5-bisphosphate 3-kinase (EC 2.7.1.153); non-specific serine/threonine protein kinase (EC 2.7.11.1); phosphatidylinositol 3-kinase (EC 2.7.1.137). Genes: PIK3CA (A0A4W4HKF4)
  a 1,2-diacyl-sn-glycero-3-phospho-(1D-myo-inositol-4,5-bisphosphate) + ATP = a 1,2-diacyl-sn-glycero-3-phospho-(1D-myo-inositol-3,4,5-trisphosphate) + ADP + H(+) [RHEA:21292]
  L-seryl-[protein] + ATP = O-phospho-L-seryl-[protein] + ADP + H(+) [RHEA:17989]
  a 1,2-diacyl-sn-glycero-3-phospho-(1D-myo-inositol) + ATP = a 1,2-diacyl-sn-glycero-3-phospho-(1D-myo-inositol-3-phosphate) + ADP + H(+) [RHEA:12709]
  1-octadecanoyl-2-(5Z,8Z,11Z,14Z)-eicosatetraenoyl-sn-glycero-3-phospho-1D-myo-inositol 4,5-bisphosphate + ATP = 1-octadecanoyl-2-(5Z,8Z,11Z,14Z-eicosatetraenoyl)-sn-glycero-3-phospho-(1D-myo-inositol 3,4,5-triphosphate) + ADP + H(+) [RHEA:43396]
  1,2-dioctanoyl-sn-glycero-3-phospho-(1D-myo-inositol-4,5-bisphosphate) + ATP = 1,2-dioctanoyl-sn-glycero-3-phospho-(1D-myo-inositol-3,4,5-trisphosphate) + ADP + H(+) [RHEA:55632]
Member: phosphatidylinositol-4,5-bisphosphate 3-kinase (EC 2.7.1.153); non-specific serine/threonine protein kinase (EC 2.7.11.1). Genes: PIK3CB (A0A4W4EW00)
  a 1,2-diacyl-sn-glycero-3-phospho-(1D-myo-inositol-4,5-bisphosphate) + ATP = a 1,2-diacyl-sn-glycero-3-phospho-(1D-myo-inositol-3,4,5-trisphosphate) + ADP + H(+) [RHEA:21292]
  L-seryl-[protein] + ATP = O-phospho-L-seryl-[protein] + ADP + H(+) [RHEA:17989]
  1-octadecanoyl-2-(5Z,8Z,11Z,14Z)-eicosatetraenoyl-sn-glycero-3-phospho-1D-myo-inositol 4,5-bisphosphate + ATP = 1-octadecanoyl-2-(5Z,8Z,11Z,14Z-eicosatetraenoyl)-sn-glycero-3-phospho-(1D-myo-inositol 3,4,5-triphosphate) + ADP + H(+) [RHEA:43396]
Member: phosphatidylinositol-4,5-bisphosphate 3-kinase (EC 2.7.1.153). Genes: PIK3CB (A0A4W4EVI2), PIK3CD (A0A4W4HHF2)
  a 1,2-diacyl-sn-glycero-3-phospho-(1D-myo-inositol-4,5-bisphosphate) + ATP = a 1,2-diacyl-sn-glycero-3-phospho-(1D-myo-inositol-3,4,5-trisphosphate) + ADP + H(+) [RHEA:21292]
  1-octadecanoyl-2-(5Z,8Z,11Z,14Z)-eicosatetraenoyl-sn-glycero-3-phospho-1D-myo-inositol 4,5-bisphosphate + ATP = 1-octadecanoyl-2-(5Z,8Z,11Z,14Z-eicosatetraenoyl)-sn-glycero-3-phospho-(1D-myo-inositol 3,4,5-triphosphate) + ADP + H(+) [RHEA:43396]
Member: phosphatidylinositol-4,5-bisphosphate 3-kinase (EC 2.7.1.153); phosphatidylinositol 3-kinase (EC 2.7.1.137). Genes: PIK3CD (A0A4W4HIW0)
  a 1,2-diacyl-sn-glycero-3-phospho-(1D-myo-inositol-4,5-bisphosphate) + ATP = a 1,2-diacyl-sn-glycero-3-phospho-(1D-myo-inositol-3,4,5-trisphosphate) + ADP + H(+) [RHEA:21292]
  1-octadecanoyl-2-(5Z,8Z,11Z,14Z)-eicosatetraenoyl-sn-glycero-3-phospho-1D-myo-inositol 4,5-bisphosphate + ATP = 1-octadecanoyl-2-(5Z,8Z,11Z,14Z-eicosatetraenoyl)-sn-glycero-3-phospho-(1D-myo-inositol 3,4,5-triphosphate) + ADP + H(+) [RHEA:43396]
  a 1,2-diacyl-sn-glycero-3-phospho-(1D-myo-inositol) + ATP = a 1,2-diacyl-sn-glycero-3-phospho-(1D-myo-inositol-3-phosphate) + ADP + H(+) [RHEA:12709]
